Solute transport > carrier-mediated transport > BART superfamily > BASS family > 2-keto acid transporter (BAT)
Chara braunii, MapMan bin assignment (PLAZA 5.0)

Identifier: 24.2.5.1.1
Parent bin: Solute transport > carrier-mediated transport > BART superfamily > BASS family

Genes assigned to this bin (1):
- CBR_g22393
